Cyanoamino acid metabolism - Vibrio antiquarius
KEGG pathway vex00460
Organism: Vibrio antiquarius (Prokaryotes > Bacteria > other Gammaproteobacteria > Vibrio)
Genes are placed on KEGG's reference pathway by orthology. The organism may not use every step.
Class: Metabolism > Metabolism of other amino acids

Reactions:
L-Asparagine => L-Aspartate. L-Asparagine + H2O <=> L-Aspartate + Ammonia (R00485, EC 3.5.1.1). Catalysed by L-asparaginase: VEA_002912, VEA_000646; L-asparaginase / beta-aspartyl-peptidase: VEA_002289.
3-Cyano-L-alanine => gamma-Glutamyl-beta-cyanoalanine. 3-Cyano-L-alanine + L-Glutamate <=> gamma-Glutamyl-beta-cyanoalanine + H2O (R03970, EC 2.3.2.2). Catalysed by gamma-glutamyltranspeptidase / glutathione hydrolase: VEA_002088, VEA_001611.
3-Aminopropiononitrile => gamma-Glutamyl-beta-aminopropiononitrile. 3-Aminopropiononitrile + L-Glutamate <=> gamma-Glutamyl-beta-aminopropiononitrile + H2O (R03971, EC 2.3.2.2). Catalysed by gamma-glutamyltranspeptidase / glutathione hydrolase: VEA_002088, VEA_001611.
Glycine <=> L-Serine. 5,10-Methylenetetrahydrofolate + Glycine + H2O <=> Tetrahydrofolate + L-Serine (R00945, EC 2.1.2.1). Catalysed by glycine hydroxymethyltransferase: VEA_000232, VEA_004230.
